Histidine metabolism in Streptococcus varani FF10
Subsystem of EMBL GEMs Streptococcus varani FF10, a genome-scale metabolic model of Streptococcus varani FF10. It holds 10 reactions and 12 genes.
The model file names no subsystems; reactions are grouped by the subsystem or pathway that their identifiers have in BiGG, VMH, KEGG or MetaCyc, so a group may be only a fragment of its pathway.

reaction | equation | compartment | EC | gene rule | PMID
PRPPS: Phosphoribosylpyrophosphate synthetase | ATP + Alpha-D-Ribose 5-phosphate ⇌ AMP + H+ + 5-Phospho-alpha-D-ribose 1-diphosphate | cytosol | 2.7.6.1 | WP_093651629.1 | -
ATPPRT: ATP phosphoribosyltransferase | ATP + 5-Phospho-alpha-D-ribose 1-diphosphate → Diphosphate + 1-(5-Phosphoribosyl)-ATP | cytosol | 2.4.2.17 | WP_093650696.1 | -
PRATPP: Phosphoribosyl-ATP pyrophosphatase | H2O + 1-(5-Phosphoribosyl)-ATP → H+ + Diphosphate + 1-(5-Phosphoribosyl)-AMP | cytosol | 3.6.1.31 | WP_093650688.1 | -
PRAMPC: Phosphoribosyl-AMP cyclohydrolase | H2O + 1-(5-Phosphoribosyl)-AMP → 1-(5-Phosphoribosyl)-5-[(5-phosphoribosylamino)methylideneamino]imidazole-4-carboxamide | cytosol | 3.5.4.19 | WP_093650689.1 | -
PRMICI: 1-(5-phosphoribosyl)-5-[(5-phosphoribosylamino)methylideneamino)imidazole-4-carboxamide isomerase | 1-(5-Phosphoribosyl)-5-[(5-phosphoribosylamino)methylideneamino]imidazole-4-carboxamide ⇌ 5-[(5-phospho-1-deoxyribulos-1-ylamino)methylideneamino]-1-(5-phosphoribosyl)imidazole-4-carboxamide | cytosol | 5.3.1.16 | WP_093650691.1 | -
IG3PS: Imidazole-glycerol-3-phosphate synthase | L-Glutamine + 5-[(5-phospho-1-deoxyribulos-1-ylamino)methylideneamino]-1-(5-phosphoribosyl)imidazole-4-carboxamide → 5-Amino-1-(5-Phospho-D-ribosyl)imidazole-4-carboxamide + D-erythro-1-(Imidazol-4-yl)glycerol 3-phosphate + L-Glutamate + H+ | cytosol | 4.1.3.- | WP_093650690.1 or (WP_093650690.1 and WP_093650692.1) | -
IGPDH: Imidazoleglycerol-phosphate dehydratase | D-erythro-1-(Imidazol-4-yl)glycerol 3-phosphate → H2O + 3-(Imidazol-4-yl)-2-oxopropyl phosphate | cytosol | 4.2.1.19 | WP_093650693.1 | -
HSTPT: Histidinol-phosphate transaminase | L-Glutamate + 3-(Imidazol-4-yl)-2-oxopropyl phosphate → 2-Oxoglutarate + L-Histidinol phosphate | cytosol | 2.6.1.9 | WP_093650119.1 or WP_093650698.1 | -
HISTP: Histidinol-phosphatase | H2O + L-Histidinol phosphate → L-Histidinol + Phosphate | cytosol | 3.1.3.15 | WP_093650306.1 | -
HISTD: Histidinol dehydrogenase | H2O + L-Histidinol + 2 NAD+ → 3 H+ + L-Histidine + 2 NADH | cytosol | 1.1.1.23 | WP_093650695.1 | -